# Photosynthesis > photophosphorylation > photosystem II > assembly > assembly factor (LPA1)

Organism: Arabidopsis thaliana
Source: MapMan bin assignment (MapMan store resource 532)

Genes assigned to this bin (1):
- LPA1 (tetratricopeptide repeat (TPR)-containing protein)

Identifier: 1.1.1.3.1
Parent bin: Photosynthesis > photophosphorylation > photosystem II > assembly
